# Multi-process regulation > Rop-GTPase regulatory system > ROP GTPase effector activities > GTPase effector (RIP)

Organism: Acer truncatum
Source: MapMan bin assignment (PLAZA 5.0)

Genes assigned to this bin (3):
- Atru.chr3.3717
- Atru.chr8.2558
- Atru.chr2.1894

Identifier: 27.4.5.1
Parent bin: Multi-process regulation > Rop-GTPase regulatory system > ROP GTPase effector activities
